Organism: Adhaeribacter pallidiroseus. Proteins placed by automatic annotation (unreviewed entries).

Sub-pathway: L-arginine from L-ornithine and carbamoyl phosphate
Step 3 of 3: argininosuccinate lyase (EC 4.3.2.1). Genes: argH (AHMF7616_01522, A0A369QDC6)
  2-(N(omega)-L-arginino)succinate = fumarate + L-arginine [RHEA:24020]

Sub-pathway: N(2)-acetyl-L-ornithine from L-glutamate
Step 2 of 4: acetylglutamate kinase (EC 2.7.2.8). Genes: argB (AHMF7616_01525, A0A369QI68)
  N-acetyl-L-glutamate + ATP = N-acetyl-L-glutamyl 5-phosphate + ADP [RHEA:14629]
Step 3 of 4: N-acetyl-gamma-glutamyl-phosphate reductase (EC 1.2.1.38). Genes: argC (AHMF7616_01529, A0A369QF40)
  N-acetyl-L-glutamate 5-semialdehyde + phosphate + NADP(+) = N-acetyl-L-glutamyl 5-phosphate + NADPH + H(+) [RHEA:21588]

Not placed at a step:
Member: N-succinylornithine carbamoyltransferase (EC 2.1.3.11). Genes: argF (AHMF7616_01526, A0A369QI16)
  N(2)-succinyl-L-ornithine + carbamoyl phosphate = N(2)-succinyl-L-citrulline + phosphate + H(+) [RHEA:25884]
Other members. Genes: argG (AHMF7616_01530, A0A369QDF0)

Pathway: L-arginine biosynthesis (amino-acid biosynthesis) in Adhaeribacter pallidiroseus.
